EMBL GEMs Vibrio tritonius JCM 16456: Transport, Outer Membrane Porin (part 2 of 2)
Organism: Vibrio tritonius JCM 16456
211 reactions and 11 genes.
The model file names no subsystems; reactions are grouped by the subsystem or pathway that their identifiers have in BiGG, VMH, KEGG or MetaCyc, so a group may be only a fragment of its pathway.

106. Glycerol transport via diffusion (extracellular to periplasm)
   Glycerol [extracellular space] <-> Glycerol [periplasm]
   Genes: WP_068714935.1 or WP_068716256.1 or WP_068716813.1 or WP_068718114.1

107. Glycine transport via diffusion (extracellular to periplasm)
   Glycine [extracellular space] <-> Glycine [periplasm]
   Genes: WP_068714935.1 or WP_068716256.1

108. GMP transport via diffusion (extracellular to periplasm)
   GMP [extracellular space] <-> GMP [periplasm]
   Genes: WP_068714935.1 or WP_068716256.1

109. Guanosine transport via diffusion (extracellular to periplasm)
   Guanosine [extracellular space] <-> Guanosine [periplasm]
   Genes: WP_068714935.1 or WP_068716256.1

110. Glutathione transport via diffusion (extracellular to periplasm)
   Reduced glutathione [extracellular space] <-> Reduced glutathione [periplasm]
   Genes: WP_068714935.1 or WP_068716256.1

111. GTP transport via diffusion (extracellular to periplasm)
   GTP [extracellular space] <-> GTP [periplasm]
   Genes: WP_068714935.1 or WP_068716256.1

112. Hydrogen peroxide transport via diffusion (external)
   Hydrogen peroxide [extracellular space] <-> Hydrogen peroxide [periplasm]
   Genes: WP_068714935.1 or WP_068716256.1

113. H2O transport via diffusion (extracellular to periplasm)
   H2O [extracellular space] <-> H2O [periplasm]
   Genes: WP_068713868.1 or WP_068714935.1 or WP_068716256.1 or WP_068716672.1 or WP_068716813.1 or WP_068718114.1 (can also be spontaneous)

114. H2s transport via diffusion (extracellular to periplasm)
   Hydrogen sulfide [extracellular space] <-> Hydrogen sulfide [periplasm]
   Genes: WP_068714935.1 or WP_068716256.1

115. Hydrogen transport via diffusion (extracellular to periplasm)
   H2 [extracellular space] <-> H2 [periplasm]
   Genes: WP_068714935.1 or WP_068716256.1 or WP_068716813.1 or WP_068718114.1

116. Mercury (Hg+2) transport via diffusion (extracellular to periplasm)
   Hg2+ [extracellular space] <-> Hg2+ [periplasm]
   Genes: WP_068714935.1 or WP_068716256.1

117. L-histidine transport via diffusion (extracellular to periplasm)
   L-Histidine [extracellular space] <-> L-Histidine [periplasm]
   Genes: WP_068714935.1 or WP_068716256.1

118. L-homoserine transport via diffusion (extracellular to periplasm)
   L-Homoserine [extracellular space] <-> L-Homoserine [periplasm]
   Genes: WP_068714935.1 or WP_068716256.1

119. Proton transport via diffusion (extracellular to periplasm)
   H+ [extracellular space] <-> H+ [periplasm]
   Genes: WP_068714935.1 or WP_068716256.1 or WP_068716813.1 or WP_068718114.1

120. Hexanoate transport via diffusion (extracellular to periplasm)
   Hexanoate (n-C6:0) [extracellular space] <-> Hexanoate (n-C6:0) [periplasm]
   Genes: WP_068714935.1 or WP_068716256.1

121. Hypoxanthine transport via diffusion (extracellular to periplasm)
   Hypoxanthine [extracellular space] <-> Hypoxanthine [periplasm]
   Genes: WP_068714935.1 or WP_068716256.1 or WP_068716813.1 or WP_068718114.1

122. Citrate transport via diffusion extracellular to periplasm
   Isocitrate [extracellular space] <-> Isocitrate [periplasm]
   Genes: WP_068714935.1 or WP_068716256.1

123. L-isoleucine transport via diffusion (extracellular to periplasm)
   L-Isoleucine [extracellular space] <-> L-Isoleucine [periplasm]
   Genes: WP_068714935.1 or WP_068716256.1 or WP_068716813.1 or WP_068718114.1

124. IMP transport via diffusion (extracellular to periplasm)
   IMP [extracellular space] <-> IMP [periplasm]
   Genes: WP_068714935.1 or WP_068716256.1

125. Indole transport via diffusion (extracellular to periplasm)
   Indole [extracellular space] <-> Indole [periplasm]
   Genes: WP_068714935.1 or WP_068716256.1

126. Inositol transport via diffusion (extracellular to periplasm)
   Myo-Inositol [extracellular space] <-> Myo-Inositol [periplasm]
   Genes: WP_068714935.1 or WP_068716256.1

127. Potassium transport via diffusion (extracellular to periplasm)
   Potassium [extracellular space] <-> Potassium [periplasm]
   Genes: WP_068714935.1 or WP_068716256.1 or WP_068716813.1 or WP_068718114.1

128. L-alanyl-D-glutamate transport via diffusion (extracellular to periplasm)
   L-alanine-D-glutamate [extracellular space] <-> L-alanine-D-glutamate [periplasm]
   Genes: WP_068714935.1 or WP_068716256.1

129. L-alanyl-L-glutamate transport via diffusion (extracellular to periplasm)
   L-alanine-L-glutamate [extracellular space] <-> L-alanine-L-glutamate [periplasm]
   Genes: WP_068714935.1 or WP_068716256.1

130. Lactose transport via diffusion (extracellular to periplasm)
   Lactose [extracellular space] <-> Lactose [periplasm]
   Genes: WP_068714935.1 or WP_068716256.1

131. L-leucine transport via diffusion (extracellular to periplasm)
   L-Leucine [extracellular space] <-> L-Leucine [periplasm]
   Genes: WP_068714935.1 or WP_068716256.1 or WP_068716813.1 or WP_068718114.1

132. Lipoate transport via diffusion (extracellular to periplasm)
   Lipoate [extracellular space] <-> Lipoate [periplasm]
   Genes: WP_068714935.1 or WP_068716256.1

133. L-lactate transport via diffusion (extracellular to periplasm)
   L-Lactate [extracellular space] <-> L-Lactate [periplasm]
   Genes: WP_068714935.1 or WP_068716256.1

134. L-lysine transport via diffusion (extracellular to periplasm)
   L-Lysine [extracellular space] <-> L-Lysine [periplasm]
   Genes: WP_068714935.1 or WP_068716256.1 or WP_068716813.1 or WP_068718114.1

135. L-Lyxose transport via diffusion (extracellular to periplasm)
   L-Lyxose [extracellular space] <-> L-Lyxose [periplasm]
   Genes: WP_068714935.1 or WP_068716256.1

136. Malate transport via diffusion (extracellular to periplasm)
   L-Malate [extracellular space] <-> L-Malate [periplasm]
   Genes: WP_068714935.1 or WP_068716256.1

137. Melibiose transport via diffusion (extracellular to periplasm)
   Melibiose [extracellular space] <-> Melibiose [periplasm]
   Genes: WP_068714935.1 or WP_068716256.1

138. Methanol transport via diffusion (extracellular to periplasm)
   Methanol [extracellular space] <-> Methanol [periplasm]
   Genes: WP_068714935.1 or WP_068716256.1 or WP_068716813.1 or WP_068718114.1

139. L-methionine transport via diffusion (extracellular to periplasm)
   L-Methionine [extracellular space] <-> L-Methionine [periplasm]
   Genes: WP_068714935.1 or WP_068716256.1

140. Magnesium (Mg+2) transport via diffusion (extracellular to periplasm)
   Magnesium [extracellular space] <-> Magnesium [periplasm]
   Genes: WP_068714935.1 or WP_068716256.1 or WP_068716813.1 or WP_068718114.1

141. Minocycline transport via diffusion (extracellular to periplasm)
   Minocycline [extracellular space] <-> Minocycline [periplasm]
   Genes: WP_068714935.1 or WP_068716256.1

142. Mannitol transport via diffusion (extracellular to periplasm)
   D-Mannitol [extracellular space] <-> D-Mannitol [periplasm]
   Genes: WP_068714935.1 or WP_068716256.1

143. Manganese (Mn+2) transport via diffusion (extracellular to periplasm)
   Mn2+ [extracellular space] <-> Mn2+ [periplasm]
   Genes: WP_068714935.1 or WP_068716256.1 or WP_068716813.1 or WP_068718114.1

144. Molybdate transport via diffusion (extracellular to periplasm)
   Molybdate [extracellular space] <-> Molybdate [periplasm]
   Genes: WP_068714935.1 or WP_068716256.1 or WP_068716813.1 or WP_068718114.1

145. Nitrious oxide transport via diffusion (extracellular to periplasm)
   Nitrous oxide [extracellular space] <-> Nitrous oxide [periplasm]
   Genes: WP_068714935.1 or WP_068716256.1

146. Nicotinic acid transport via diffusion (extracellular to periplasm)
   Nicotinate [extracellular space] <-> Nicotinate [periplasm]
   Genes: WP_068714935.1 or WP_068716256.1

147. Sodium transport via diffusion (extracellular to periplasm)
   Sodium [extracellular space] <-> Sodium [periplasm]
   Genes: WP_068714935.1 or WP_068716256.1 or WP_068716813.1 or WP_068718114.1

148. Ammonia transport via diffusion (extracellular to periplasm)
   Ammonium [extracellular space] <-> Ammonium [periplasm]
   Genes: WP_068714935.1 or WP_068716256.1 or WP_068716813.1 or WP_068718114.1 (can also be spontaneous)

149. Nickel transport via diffusion (extracellular to periplasm)
   Nickel [extracellular space] <-> Nickel [periplasm]
   Genes: WP_068714935.1 or WP_068716256.1 or WP_068716813.1 or WP_068718114.1

150. NMN transport via diffusion (extracellular to periplasm)
   NMN [extracellular space] <-> NMN [periplasm]
   Genes: WP_068714935.1 or WP_068716256.1

151. Nitrite transport via diffusion (extracellular to periplasm)
   Nitrite [extracellular space] <-> Nitrite [periplasm]
   Genes: WP_068714935.1 or WP_068716256.1 or WP_068716813.1 or WP_068718114.1

152. Nitrate transport via diffusion (extracellular to periplasm)
   Nitrate [extracellular space] <-> Nitrate [periplasm]
   Genes: WP_068714935.1 or WP_068716256.1 or WP_068716813.1 or WP_068718114.1

153. Nitric oxide transport via diffusion (extracellular to periplasm)
   Nitric oxide [extracellular space] <-> Nitric oxide [periplasm]
   Genes: WP_068714935.1 or WP_068716256.1

154. Oxygen transport via diffusion (extracellular to periplasm)
   O2 [extracellular space] <-> O2 [periplasm]
   Genes: WP_068714935.1 or WP_068716256.1

155. Octanoate transport via diffusion (extracellular to periplasm)
   Octanoate (n-C8:0) [extracellular space] <-> Octanoate (n-C8:0) [periplasm]
   Genes: WP_068714935.1 or WP_068716256.1

156. Ornithine transport via diffusion (extracellular to periplasm)
   Ornithine [extracellular space] <-> Ornithine [periplasm]
   Genes: WP_068714935.1 or WP_068716256.1

157. Phenethylacetaldehyde transport via diffusion (extracellular to periplasm)
   Phenylacetaldehyde [extracellular space] <-> Phenylacetaldehyde [periplasm]
   Genes: WP_068714935.1 or WP_068716256.1

158. L-phenylalanine transport via diffusion (extracellular to periplasm)
   L-Phenylalanine [extracellular space] <-> L-Phenylalanine [periplasm]
   Genes: WP_068714935.1 or WP_068716256.1

159. Phosphate transport via diffusion (extracellular to periplasm)
   Phosphate [extracellular space] <-> Phosphate [periplasm]
   Genes: WP_068714935.1 or WP_068716256.1 or WP_068716813.1 or WP_068718114.1

160. Pantothenate transport via diffusion (extracellular to periplasm)
   (R)-Pantothenate [extracellular space] <-> (R)-Pantothenate [periplasm]
   Genes: WP_068714935.1 or WP_068716256.1

161. Propionate transport via diffusion
   Propionate (n-C3:0) [extracellular space] <-> Propionate (n-C3:0) [periplasm]
   Genes: WP_068714935.1 or WP_068716256.1 or WP_068716813.1 or WP_068718114.1

162. 3-phenylpropionate transport via diffusion (extracellular to periplasm)
   Phenylpropanoate [extracellular space] <-> Phenylpropanoate [periplasm]
   Genes: WP_068714935.1 or WP_068716256.1

163. L-Prolinylglycine transport via diffusion (extracellular to periplasm)
   L-Prolinylglycine [extracellular space] <-> L-Prolinylglycine [periplasm]
   Genes: WP_068714935.1 or WP_068716256.1

164. L-proline transport via diffusion (extracellular to periplasm)
   L-Proline [extracellular space] <-> L-Proline [periplasm]
   Genes: WP_068714935.1 or WP_068716256.1

165. Phospho-L-serine transport via diffusion (extracellular to periplasm)
   O-Phospho-L-serine [extracellular space] <-> O-Phospho-L-serine [periplasm]
   Genes: WP_068714935.1 or WP_068716256.1

166. Putrescine transport via diffusion (extracellular to periplasm)
   Putrescine [extracellular space] <-> Putrescine [periplasm]
   Genes: WP_068714935.1 or WP_068716256.1

167. Pyridoxamine transport via diffusion (extracellular)
   Pyridoxamine [extracellular space] <-> Pyridoxamine [periplasm]
   Genes: WP_068714935.1 or WP_068716256.1

168. Pyruvate transport via diffusion (extracellular to periplasm)
   Pyruvate [extracellular space] <-> Pyruvate [periplasm]
   Genes: WP_068714935.1 or WP_068716256.1 or WP_068716813.1 or WP_068718114.1

169. Quinate transport via diffusion (extracellular to periplasm)
   Quinate [extracellular space] <-> Quinate [periplasm]
   Genes: WP_068714935.1 or WP_068716256.1

170. Ribose 5-phosphate transport via diffusion (extracellular to periplasm)
   Alpha-D-Ribose 5-phosphate [extracellular space] <-> Alpha-D-Ribose 5-phosphate [periplasm]
   Genes: WP_068714935.1 or WP_068716256.1

171. Raffinose transport transport via diffusion extracellular to periplasm
   Raffinose [extracellular space] <-> Raffinose [periplasm]
   Genes: WP_068714935.1 or WP_068716256.1 or WP_068716937.1

172. Ribose transport via diffusion (extracellular to periplasm)
   D-Ribose [extracellular space] <-> D-Ribose [periplasm]
   Genes: WP_068714935.1 or WP_068716256.1

173. L-rhamnose transport via diffusion (extracellular to periplasm)
   L-Rhamnose [extracellular space] <-> L-Rhamnose [periplasm]
   Genes: WP_068714935.1 or WP_068716256.1

174. L-serine transport via diffusion (extracellular to periplasm)
   L-Serine [extracellular space] <-> L-Serine [periplasm]
   Genes: WP_068714935.1 or WP_068716256.1

175. Sulfite transport via diffusion (extracellular to periplasm)
   Sulfite [extracellular space] <-> Sulfite [periplasm]
   Genes: WP_068714935.1 or WP_068716256.1 or WP_068716813.1 or WP_068718114.1

176. Sulfate transport via diffusion (extracellular to periplasm)
   Sulfate [extracellular space] <-> Sulfate [periplasm]
   Genes: WP_068714935.1 or WP_068716256.1 or WP_068716813.1 or WP_068718114.1

177. Spermidine transport via diffusion (extracellular to periplasm)
   Spermidine [extracellular space] <-> Spermidine [periplasm]
   Genes: WP_068714935.1 or WP_068716256.1

178. Succinate transport via diffusion (extracellular to periplasm)
   Succinate [extracellular space] <-> Succinate [periplasm]
   Genes: WP_068714935.1 or WP_068716256.1

179. Sucrose transport transport via diffusion (extracellular to periplasm)
   Sucrose [extracellular space] <-> Sucrose [periplasm]
   Genes: WP_068713230.1 or WP_068714935.1 or WP_068716256.1

180. Sucrose transport via permease
   Sucrose [periplasm] -> Sucrose [cytosol]
   Genes: WP_068718181.1

181. D-tartrate transport via diffusion (extracellular to periplasm)
   D-tartrate [extracellular space] <-> D-tartrate [periplasm]
   Genes: WP_068714935.1 or WP_068716256.1

182. Tartrate transport via diffusion (extracellular to periplasm)
   L-tartrate [extracellular space] <-> L-tartrate [periplasm]
   Genes: WP_068714935.1 or WP_068716256.1

183. Taurine transport via diffusion (extracellular to periplasm)
   Taurine [extracellular space] <-> Taurine [periplasm]
   Genes: WP_068714935.1 or WP_068716256.1 or WP_068716813.1 or WP_068718114.1

184. Tetrathionate transport via diffusion extracellular to periplasm
   Tetrathionate [extracellular space] <-> Tetrathionate [periplasm]
   Genes: WP_068714935.1 or WP_068716256.1

185. Thymidine transport via diffusion (extracellular to periplasm)
   Thymidine [extracellular space] <-> Thymidine [periplasm]
   Genes: WP_068714935.1 or WP_068716256.1

186. Thiamine transport via diffusion (extracellular to periplasm)
   Thiamin [extracellular space] <-> Thiamin [periplasm]
   Genes: WP_068714935.1 or WP_068716256.1

187. Phospho-L-threonine transport via diffusion (extracellular to periplasm)
   L-Threonine O-3-phosphate [extracellular space] <-> L-Threonine O-3-phosphate [periplasm]
   Genes: WP_068714935.1 or WP_068716256.1

188. L-threonine transport via diffusion (extracellular to periplasm)
   L-Threonine [extracellular space] <-> L-Threonine [periplasm]
   Genes: WP_068714935.1 or WP_068716256.1

189. Trimethylamine N-oxide transport via diffusion (extracellular to periplasm)
   Trimethylamine N-oxide [extracellular space] <-> Trimethylamine N-oxide [periplasm]
   Genes: WP_068714935.1 or WP_068716256.1

190. Trimethylamine transport via diffusion (extracellular to periplasm)
   Trimethylamine [extracellular space] <-> Trimethylamine [periplasm]
   Genes: WP_068714935.1 or WP_068716256.1

191. Trehalose transport via diffusion (extracellular to periplasm)
   Trehalose [extracellular space] <-> Trehalose [periplasm]
   Genes: WP_068714935.1 or WP_068716256.1

192. L-tryptophan transport via diffusion (extracellular to periplasm)
   L-Tryptophan [extracellular space] <-> L-Tryptophan [periplasm]
   Genes: WP_068714935.1 or WP_068716256.1

193. Thiosulfate transport via diffusion (extracellular to periplasm)
   Thiosulfate [extracellular space] <-> Thiosulfate [periplasm]
   Genes: WP_068714935.1 or WP_068716256.1 or WP_068716813.1 or WP_068718114.1

194. Tetracycline transport via diffusion (extracellular to periplasm)
   Tetracycline [extracellular space] <-> Tetracycline [periplasm]
   Genes: WP_068714935.1 or WP_068716256.1

195. Tyramine transport via diffusion (extracellular to periplasm)
   Tyramine [extracellular space] <-> Tyramine [periplasm]
   Genes: WP_068714935.1 or WP_068716256.1

196. Phopho-L-tyrosine transport via diffusion (extracellular to periplasm)
   Phosphotyrosine [extracellular space] <-> Phosphotyrosine [periplasm]
   Genes: WP_068714935.1 or WP_068716256.1

197. L-tyrosine transport via diffusion (extracellular to periplasm)
   L-Tyrosine [extracellular space] <-> L-Tyrosine [periplasm]
   Genes: WP_068714935.1 or WP_068716256.1

198. UDP-N-acetyl-D-glucosamine transport via diffusion (extracellular to periplasm)
   UDP-N-acetyl-D-glucosamine [extracellular space] <-> UDP-N-acetyl-D-glucosamine [periplasm]
   Genes: WP_068714935.1 or WP_068716256.1

199. UDP-N-acetyl-D-galactosamine transport via diffusion (extracellular to periplasm)
   UDP-N-acetyl-D-galactosamine [extracellular space] <-> UDP-N-acetyl-D-galactosamine [periplasm]
   Genes: WP_068714935.1 or WP_068716256.1

200. UDPgalactose transport via diffusion (extracellular to periplasm)
   UDPgalactose [extracellular space] <-> UDPgalactose [periplasm]
   Genes: WP_068714935.1 or WP_068716256.1

201. UDP-D-glucuronate transport via diffusion (extracellular to periplasm)
   UDP-D-glucuronate [extracellular space] <-> UDP-D-glucuronate [periplasm]
   Genes: WP_068714935.1 or WP_068716256.1

202. UDPglucose transport via diffusion (extracellular to periplasm)
   UDPglucose [extracellular space] <-> UDPglucose [periplasm]
   Genes: WP_068714935.1 or WP_068716256.1

203. UMP transport via diffusion (extracellular to periplasm)
   UMP [extracellular space] <-> UMP [periplasm]
   Genes: WP_068714935.1 or WP_068716256.1

204. Urea transport via diffusion (extracellular to periplasm)
   Urea [extracellular space] <-> Urea [periplasm]
   Genes: WP_068714935.1 or WP_068716256.1

205. L-valine transport via diffusion (extracellular to periplasm)
   L-Valine [extracellular space] <-> L-Valine [periplasm]
   Genes: WP_068714935.1 or WP_068716256.1 or WP_068716813.1 or WP_068718114.1

206. Xanthine transport via diffusion (extracellular to periplasm)
   Xanthine [extracellular space] <-> Xanthine [periplasm]
   Genes: WP_068714935.1 or WP_068716256.1

207. XMP transport via diffusion (extracellular to periplasm)
   Xanthosine 5'-phosphate [extracellular space] <-> Xanthosine 5'-phosphate [periplasm]
   Genes: WP_068714935.1 or WP_068716256.1

208. Xanthosine transport via diffusion (extracellular to periplasm)
   Xanthosine [extracellular space] <-> Xanthosine [periplasm]
   Genes: WP_068714935.1 or WP_068716256.1

209. D-xylose transport via diffusion (extracellular to periplasm)
   D-Xylose [extracellular space] <-> D-Xylose [periplasm]
   Genes: WP_068714935.1 or WP_068716256.1

210. L-xylulose transport via diffusion (extracellular to periplasm)
   L-Xylulose [extracellular space] <-> L-Xylulose [periplasm]
   Genes: WP_068714935.1 or WP_068716256.1

211. Zinc (Zn+2) transport via diffusion (extracellular to periplasm)
   Zinc [extracellular space] <-> Zinc [periplasm]
   Genes: WP_068714935.1 or WP_068716256.1 or WP_068716813.1 or WP_068718114.1